NAD(+) biosynthesis in Aquipseudomonas alcaligenes NBRC 14159

Class: Cofactor biosynthesis. Proteins placed by automatic annotation (unreviewed entries).

Sub-pathway: iminoaspartate from L-aspartate (oxidase route)
Step 1 of 1: L-aspartate oxidase (EC 1.4.3.16). Genes: nadB (PA6_005_00710, U3AU27)
  L-aspartate + O2 = iminosuccinate + H2O2 [RHEA:25876]

Sub-pathway: nicotinate D-ribonucleotide from nicotinate
Step 1 of 1: nicotinate phosphoribosyltransferase (EC 6.3.4.21). Genes: pncB (PA6_006_01810, U2ZKF9)
  5-phospho-alpha-D-ribose 1-diphosphate + nicotinate + ATP + H2O = nicotinate beta-D-ribonucleotide + ADP + phosphate + diphosphate [RHEA:36163]

Sub-pathway: deamido-NAD(+) from nicotinate D-ribonucleotide
Step 1 of 1: nicotinate-nucleotide adenylyltransferase (EC 2.7.7.18). Genes: nadD (PA6_028_00700, U2ZQN0)
  nicotinate beta-D-ribonucleotide + ATP + H(+) = deamido-NAD(+) + diphosphate [RHEA:22860]

Sub-pathway: NAD(+) from deamido-NAD(+) (ammonia route)
Step 1 of 1: NAD(+) synthase (EC 6.3.1.5). Genes: nadE (PA6_006_01820, U3B3P9)
  deamido-NAD(+) + NH4(+) + ATP = AMP + diphosphate + NAD(+) + H(+) [RHEA:21188]

Sub-pathway: quinolinate from iminoaspartate
Step 1 of 1: quinolinate synthase (EC 2.5.1.72). Genes: nadA (PA6_013_00390, U3AY64)
  iminosuccinate + dihydroxyacetone phosphate = quinolinate + phosphate + 2 H2O + H(+) [RHEA:25888]

Not placed at a step:
Other members. Genes: nadC (PA6_033_00610, U3B2Q0)
